Organism: Eragrostis curvula
Source: MapMan bin assignment (PLAZA 5.0)

Genes assigned to this bin (2):
- EJB05_10646
- EJB05_10650

MapMan bin: DNA damage response > DNA repair polymerase activities > DNA polymerase zeta heterodimer > catalytic subunit REV3
Identifier: 14.2.6.1
Parent bin: DNA damage response > DNA repair polymerase activities > DNA polymerase zeta heterodimer
